MapMan bin: Cellular respiration > oxidative phosphorylation > cytochrome c > CCM cytochrome c maturation system (system I) > CcmABC complex
Species: Chenopodium quinoa
Database: MapMan bin assignment (MapMan store resource 546)
Identifier: 2.4.4.2.1
Parent bin: Cellular respiration > oxidative phosphorylation > cytochrome c > CCM cytochrome c maturation system (system I)
Child terms with annotated genes: Cellular respiration > oxidative phosphorylation > cytochrome c > CCM cytochrome c maturation system (system I) > CcmABC complex > ATP-binding component CcmA (1); Cellular respiration > oxidative phosphorylation > cytochrome c > CCM cytochrome c maturation system (system I) > CcmABC complex > integral membrane component CcmB (1); Cellular respiration > oxidative phosphorylation > cytochrome c > CCM cytochrome c maturation system (system I) > CcmABC complex > component CcmC (1)

Cellular respiration > oxidative phosphorylation > cytochrome c > CCM cytochrome c maturation system (system I) > CcmABC complex > ATP-binding component CcmA (1):
aur62035264-ra

Cellular respiration > oxidative phosphorylation > cytochrome c > CCM cytochrome c maturation system (system I) > CcmABC complex > integral membrane component CcmB (1):
yp_009561101.1

Cellular respiration > oxidative phosphorylation > cytochrome c > CCM cytochrome c maturation system (system I) > CcmABC complex > component CcmC (1):
yp_009561117.1
